Organism: Chlamydomonas reinhardtii
Source: MapMan bin assignment (PLAZA 5.0)

Ribokinase (2):
CHLRE_12g531150v5 CHLRE_10g424500v5

MapMan bin: Carbohydrate metabolism > ribose metabolism
Identifier: 3.8
Parent bin: Carbohydrate metabolism
Child terms with annotated genes: Carbohydrate metabolism > ribose metabolism > ribokinase (2)
